Regulon: Pavir.2NG588000 targets (part 1 of 3)
Species: Panicum virgatum
Database: PlantRegMap
Method: promoter motif matches that lie in conserved elements or pass the FunTFBS conservation filter

Targets with a functional binding site (FunTFBS) (1124):
Pavir.1KG002500, Pavir.1KG003000, Pavir.1KG004000, Pavir.1KG007200, Pavir.1KG022000, Pavir.1KG032800, Pavir.1KG034700, Pavir.1KG051000, Pavir.1KG058900, Pavir.1KG061900, Pavir.1KG080300, Pavir.1KG081600, Pavir.1KG082700, Pavir.1KG088400, Pavir.1KG089100, Pavir.1KG091000, Pavir.1KG091700, Pavir.1KG092200, Pavir.1KG100200, Pavir.1KG125700, Pavir.1KG154100, Pavir.1KG171100, Pavir.1KG181400, Pavir.1KG187400, Pavir.1KG191000,
Pavir.1KG227500, Pavir.1KG241200, Pavir.1KG244300, Pavir.1KG273100, Pavir.1KG273800, Pavir.1KG288200, Pavir.1KG310300, Pavir.1KG311000, Pavir.1KG349000, Pavir.1KG360400, Pavir.1KG377300, Pavir.1KG387900, Pavir.1KG394000, Pavir.1KG398100, Pavir.1KG416900, Pavir.1KG418400, Pavir.1KG426500, Pavir.1KG429300, Pavir.1KG433800, Pavir.1KG435000, Pavir.1KG438200, Pavir.1KG446600, Pavir.1KG460200, Pavir.1KG490100, Pavir.1KG492700,
Pavir.1KG497400, Pavir.1KG501200, Pavir.1KG502400, Pavir.1KG511500, Pavir.1KG515600, Pavir.1KG523700, Pavir.1KG523800, Pavir.1KG529500, Pavir.1KG540900, Pavir.1KG541000, Pavir.1KG541700, Pavir.1KG545800, Pavir.1KG548700, Pavir.1KG554200, Pavir.1KG557300, Pavir.1NG000600, Pavir.1NG000700, Pavir.1NG006800, Pavir.1NG007200, Pavir.1NG011100, Pavir.1NG041400, Pavir.1NG044600, Pavir.1NG046400, Pavir.1NG051300, Pavir.1NG060000,
Pavir.1NG081600, Pavir.1NG082500, Pavir.1NG091500, Pavir.1NG094300, Pavir.1NG105700, Pavir.1NG115200, Pavir.1NG116100, Pavir.1NG123000, Pavir.1NG155500, Pavir.1NG162600, Pavir.1NG186400, Pavir.1NG199200, Pavir.1NG206300, Pavir.1NG214800, Pavir.1NG214900, Pavir.1NG244400, Pavir.1NG246800, Pavir.1NG284400, Pavir.1NG293900, Pavir.1NG298200, Pavir.1NG317600, Pavir.1NG322000, Pavir.1NG326300, Pavir.1NG345600, Pavir.1NG349400,
Pavir.1NG363100, Pavir.1NG378900, Pavir.1NG385400, Pavir.1NG395200, Pavir.1NG397100, Pavir.1NG405300, Pavir.1NG413100, Pavir.1NG436900, Pavir.1NG437000, Pavir.1NG467500, Pavir.1NG471500, Pavir.1NG474700, Pavir.1NG497900, Pavir.1NG501500, Pavir.1NG501600, Pavir.1NG502300, Pavir.1NG513300, Pavir.1NG515300, Pavir.1NG516000, Pavir.1NG520800, Pavir.1NG521000, Pavir.1NG522100, Pavir.1NG524500, Pavir.1NG528000, Pavir.1NG533000,
Pavir.1NG550300, Pavir.1NG554400, Pavir.1NG554500, Pavir.1NG559800, Pavir.1NG561000, Pavir.1NG563000, Pavir.2KG002300, Pavir.2KG037600, Pavir.2KG043000, Pavir.2KG046500, Pavir.2KG054200, Pavir.2KG061200, Pavir.2KG066700, Pavir.2KG097000, Pavir.2KG098700, Pavir.2KG101800, Pavir.2KG118600, Pavir.2KG121500, Pavir.2KG138300, Pavir.2KG138900, Pavir.2KG154100, Pavir.2KG154900, Pavir.2KG162000, Pavir.2KG176900, Pavir.2KG179800,
Pavir.2KG190100, Pavir.2KG210800, Pavir.2KG220900, Pavir.2KG228600, Pavir.2KG234600, Pavir.2KG237500, Pavir.2KG256800, Pavir.2KG261100, Pavir.2KG262500, Pavir.2KG268900, Pavir.2KG272300, Pavir.2KG277100, Pavir.2KG281800, Pavir.2KG304000, Pavir.2KG307700, Pavir.2KG310500, Pavir.2KG327500, Pavir.2KG337000, Pavir.2KG337100, Pavir.2KG341800, Pavir.2KG360000, Pavir.2KG362400, Pavir.2KG363100, Pavir.2KG364700, Pavir.2KG365900,
Pavir.2KG386300, Pavir.2KG445800, Pavir.2KG448300, Pavir.2KG473200, Pavir.2KG477400, Pavir.2KG485200, Pavir.2KG499100, Pavir.2KG501700, Pavir.2KG512000, Pavir.2KG531300, Pavir.2KG541300, Pavir.2KG552100, Pavir.2KG555600, Pavir.2KG559200, Pavir.2KG563000, Pavir.2KG582900, Pavir.2KG590300, Pavir.2KG591900, Pavir.2KG596500, Pavir.2NG026900, Pavir.2NG027000, Pavir.2NG032500, Pavir.2NG037000, Pavir.2NG051700, Pavir.2NG061300,
Pavir.2NG070500, Pavir.2NG070900, Pavir.2NG092900, Pavir.2NG093200, Pavir.2NG093700, Pavir.2NG099500, Pavir.2NG100800, Pavir.2NG125000, Pavir.2NG132300, Pavir.2NG145800, Pavir.2NG149300, Pavir.2NG155800, Pavir.2NG161000, Pavir.2NG165400, Pavir.2NG166700, Pavir.2NG177200, Pavir.2NG179600, Pavir.2NG182600, Pavir.2NG198200, Pavir.2NG201500, Pavir.2NG217700, Pavir.2NG235900, Pavir.2NG254500, Pavir.2NG255600, Pavir.2NG264700,
Pavir.2NG285900, Pavir.2NG307100, Pavir.2NG314000, Pavir.2NG323600, Pavir.2NG349800, Pavir.2NG349900, Pavir.2NG352400, Pavir.2NG352500, Pavir.2NG363600, Pavir.2NG366000, Pavir.2NG378500, Pavir.2NG389700, Pavir.2NG392300, Pavir.2NG401200, Pavir.2NG410800, Pavir.2NG414600, Pavir.2NG417200, Pavir.2NG420600, Pavir.2NG441900, Pavir.2NG469600, Pavir.2NG490200, Pavir.2NG500500, Pavir.2NG503000, Pavir.2NG540700, Pavir.2NG558600,
Pavir.2NG561000, Pavir.2NG569200, Pavir.2NG569700, Pavir.2NG576300, Pavir.2NG577400, Pavir.2NG582700, Pavir.2NG588900, Pavir.2NG593900, Pavir.2NG597300, Pavir.2NG620600, Pavir.2NG631200, Pavir.2NG634600, Pavir.2NG646500, Pavir.2NG647800, Pavir.3KG001200, Pavir.3KG027800, Pavir.3KG036800, Pavir.3KG039500, Pavir.3KG060300, Pavir.3KG069700, Pavir.3KG071300, Pavir.3KG084000, Pavir.3KG088700, Pavir.3KG097100, Pavir.3KG100600,
Pavir.3KG101100, Pavir.3KG101200, Pavir.3KG107700, Pavir.3KG109600, Pavir.3KG115800, Pavir.3KG120300, Pavir.3KG120900, Pavir.3KG125000, Pavir.3KG134800, Pavir.3KG157100, Pavir.3KG157600, Pavir.3KG157700, Pavir.3KG160000, Pavir.3KG170700, Pavir.3KG172900, Pavir.3KG182700, Pavir.3KG185500, Pavir.3KG190400, Pavir.3KG208500, Pavir.3KG225100, Pavir.3KG229700, Pavir.3KG256400, Pavir.3KG257800, Pavir.3KG280800, Pavir.3KG284200,
Pavir.3KG289000, Pavir.3KG289600, Pavir.3KG290000, Pavir.3KG309700, Pavir.3KG317400, Pavir.3KG319800, Pavir.3KG322800, Pavir.3KG327800, Pavir.3KG335500, Pavir.3KG355400, Pavir.3KG357100, Pavir.3KG358900, Pavir.3KG367400, Pavir.3KG367900, Pavir.3KG370900, Pavir.3KG376100, Pavir.3KG383400, Pavir.3KG414100, Pavir.3KG416000, Pavir.3KG424500, Pavir.3KG431100, Pavir.3KG433700, Pavir.3KG434600, Pavir.3KG446400, Pavir.3KG449100,
Pavir.3KG450100, Pavir.3KG452500, Pavir.3KG453000, Pavir.3KG453100, Pavir.3KG458500, Pavir.3KG458600, Pavir.3KG460000, Pavir.3KG461800, Pavir.3KG464800, Pavir.3KG464900, Pavir.3KG469000, Pavir.3KG473400, Pavir.3KG478300, Pavir.3KG487300, Pavir.3KG493500, Pavir.3KG513400, Pavir.3KG517600, Pavir.3KG522100, Pavir.3KG530900, Pavir.3KG561000, Pavir.3KG575200, Pavir.3NG007200, Pavir.3NG009800, Pavir.3NG019300, Pavir.3NG022700,
Pavir.3NG023200, Pavir.3NG025000, Pavir.3NG031400, Pavir.3NG039900, Pavir.3NG046100, Pavir.3NG048300, Pavir.3NG061400, Pavir.3NG064200, Pavir.3NG073300, Pavir.3NG083000, Pavir.3NG086500, Pavir.3NG102700, Pavir.3NG111400, Pavir.3NG117000, Pavir.3NG125600, Pavir.3NG147700, Pavir.3NG152700, Pavir.3NG173000, Pavir.3NG198000, Pavir.3NG198700, Pavir.3NG200900, Pavir.3NG203500, Pavir.3NG203600, Pavir.3NG207200, Pavir.3NG208300,
Pavir.3NG213100, Pavir.3NG216100, Pavir.3NG216600, Pavir.3NG218700, Pavir.3NG225900, Pavir.3NG226000, Pavir.3NG232100, Pavir.3NG247800, Pavir.3NG259700, Pavir.3NG273200, Pavir.3NG276400, Pavir.3NG282700, Pavir.3NG285500, Pavir.3NG285600, Pavir.3NG286700, Pavir.3NG305300, Pavir.3NG312800, Pavir.4KG008100, Pavir.4KG018000, Pavir.4KG022400, Pavir.4KG026100, Pavir.4KG034100, Pavir.4KG034200, Pavir.4KG037800, Pavir.4KG038700,
Pavir.4KG040600, Pavir.4KG044000, Pavir.4KG047600, Pavir.4KG063100, Pavir.4KG071200, Pavir.4KG071300, Pavir.4KG071900, Pavir.4KG079300, Pavir.4KG087000, Pavir.4KG087100, Pavir.4KG091300, Pavir.4KG092100, Pavir.4KG184100, Pavir.4KG187200, Pavir.4KG195900, Pavir.4KG205600, Pavir.4KG218000, Pavir.4KG225700, Pavir.4KG228500, Pavir.4KG231500, Pavir.4KG244600, Pavir.4KG245300, Pavir.4KG252000, Pavir.4KG254800, Pavir.4KG271800,
Pavir.4KG276300, Pavir.4KG279200, Pavir.4KG282400, Pavir.4KG294700, Pavir.4KG309400, Pavir.4KG311700, Pavir.4KG313100, Pavir.4KG316400, Pavir.4KG329200, Pavir.4KG331700, Pavir.4KG344500, Pavir.4KG349100, Pavir.4KG361900, Pavir.4KG377300, Pavir.4KG385600, Pavir.4KG385700, Pavir.4KG386200, Pavir.4KG390900, Pavir.4KG391000, Pavir.4KG396000, Pavir.4KG398500, Pavir.4KG409200, Pavir.4NG009700, Pavir.4NG020800, Pavir.4NG020900,
Pavir.4NG030500, Pavir.4NG030600, Pavir.4NG034800, Pavir.4NG038400, Pavir.4NG039200, Pavir.4NG043500, Pavir.4NG043700, Pavir.4NG043800, Pavir.4NG046700, Pavir.4NG055100, Pavir.4NG069700, Pavir.4NG069900, Pavir.4NG087400, Pavir.4NG100400, Pavir.4NG109400, Pavir.4NG114300, Pavir.4NG116000, Pavir.4NG129100, Pavir.4NG132100, Pavir.4NG140000, Pavir.4NG166700, Pavir.4NG181100, Pavir.4NG184700, Pavir.4NG184900, Pavir.4NG187400,
Pavir.4NG199700, Pavir.4NG208500, Pavir.4NG213500, Pavir.4NG221500, Pavir.4NG242000, Pavir.4NG242100, Pavir.4NG245900, Pavir.4NG253400, Pavir.4NG267000, Pavir.4NG281500, Pavir.4NG284300, Pavir.4NG319300, Pavir.4NG333800, Pavir.4NG339600, Pavir.5KG000300, Pavir.5KG003800, Pavir.5KG006700, Pavir.5KG006800, Pavir.5KG010200, Pavir.5KG030800, Pavir.5KG040100, Pavir.5KG046300, Pavir.5KG053200, Pavir.5KG059700, Pavir.5KG065500,
Pavir.5KG070900, Pavir.5KG077900, Pavir.5KG078000, Pavir.5KG082300, Pavir.5KG090100, Pavir.5KG105600, Pavir.5KG112900, Pavir.5KG123400, Pavir.5KG150000, Pavir.5KG170400, Pavir.5KG182000, Pavir.5KG202000, Pavir.5KG202400, Pavir.5KG211700, Pavir.5KG211800, Pavir.5KG231200, Pavir.5KG235700, Pavir.5KG265800, Pavir.5KG270500, Pavir.5KG275700, Pavir.5KG280600, Pavir.5KG292900, Pavir.5KG294700, Pavir.5KG301400, Pavir.5KG307200,
Pavir.5KG315000, Pavir.5KG315700, Pavir.5KG321300, Pavir.5KG336700, Pavir.5KG337000, Pavir.5KG337100, Pavir.5KG354000, Pavir.5KG368600, Pavir.5KG387300, Pavir.5KG395900, Pavir.5KG411300, Pavir.5KG415700, Pavir.5KG427300, Pavir.5KG440500, Pavir.5KG460300, Pavir.5KG464300, Pavir.5KG464400, Pavir.5KG474300, Pavir.5KG500600, Pavir.5KG506200, Pavir.5KG525700, Pavir.5KG527100, Pavir.5KG539700, Pavir.5KG564700, Pavir.5KG588600,
Pavir.5KG600700, Pavir.5KG603100, Pavir.5KG607300, Pavir.5KG609000, Pavir.5KG620400, Pavir.5KG639300, Pavir.5KG657300, Pavir.5KG663800, Pavir.5KG668700, Pavir.5KG673000, Pavir.5KG679600, Pavir.5KG690900, Pavir.5KG693900, Pavir.5KG710300, Pavir.5KG711800, Pavir.5KG714900, Pavir.5KG724200, Pavir.5KG731500, Pavir.5KG742800, Pavir.5KG763500, Pavir.5KG764500, Pavir.5KG771800, Pavir.5KG776300, Pavir.5NG004600, Pavir.5NG011000,
Pavir.5NG013200, Pavir.5NG028500, Pavir.5NG035600, Pavir.5NG040300, Pavir.5NG049600, Pavir.5NG051200, Pavir.5NG062700, Pavir.5NG063000, Pavir.5NG067700, Pavir.5NG069500, Pavir.5NG079900, Pavir.5NG091500, Pavir.5NG113600, Pavir.5NG123000, Pavir.5NG149000, Pavir.5NG154300, Pavir.5NG156800, Pavir.5NG166800, Pavir.5NG182900, Pavir.5NG187800, Pavir.5NG194200, Pavir.5NG210500, Pavir.5NG210600, Pavir.5NG239400, Pavir.5NG260000,
Pavir.5NG282300, Pavir.5NG282400, Pavir.5NG284800, Pavir.5NG285000, Pavir.5NG286100, Pavir.5NG298000, Pavir.5NG329500, Pavir.5NG329600, Pavir.5NG351600, Pavir.5NG351700, Pavir.5NG359300, Pavir.5NG379000, Pavir.5NG383000, Pavir.5NG400500, Pavir.5NG404500, Pavir.5NG409300, Pavir.5NG409400, Pavir.5NG424900, Pavir.5NG436300, Pavir.5NG451200, Pavir.5NG481700, Pavir.5NG488500, Pavir.5NG507200, Pavir.5NG508800, Pavir.5NG528400,
Pavir.5NG534300, Pavir.5NG536400, Pavir.5NG540900, Pavir.5NG541000, Pavir.5NG544300, Pavir.5NG549900, Pavir.5NG558800, Pavir.5NG582400, Pavir.5NG584100, Pavir.5NG590900, Pavir.5NG591300, Pavir.5NG593700, Pavir.5NG595400, Pavir.5NG596400, Pavir.5NG597200, Pavir.5NG603400, Pavir.5NG605000, Pavir.5NG608800, Pavir.5NG630500, Pavir.6KG013200, Pavir.6KG015900, Pavir.6KG028500, Pavir.6KG035100, Pavir.6KG047400, Pavir.6KG049200,
Pavir.6KG052800, Pavir.6KG095700, Pavir.6KG116300, Pavir.6KG131200, Pavir.6KG143200, Pavir.6KG143300, Pavir.6KG162100, Pavir.6KG164900, Pavir.6KG165000, Pavir.6KG183800, Pavir.6KG186300, Pavir.6KG186400, Pavir.6KG186900, Pavir.6KG188200, Pavir.6KG191800, Pavir.6KG204500, Pavir.6KG205300, Pavir.6KG229600, Pavir.6KG236200, Pavir.6KG238600, Pavir.6KG250600, Pavir.6KG253300, Pavir.6KG253400, Pavir.6KG254200, Pavir.6KG258700,
Pavir.6KG273300, Pavir.6KG290700, Pavir.6KG296000, Pavir.6KG306000, Pavir.6KG306100, Pavir.6KG322200, Pavir.6KG322400, Pavir.6KG324500, Pavir.6KG335600, Pavir.6KG358100, Pavir.6KG358200, Pavir.6KG360500, Pavir.6KG372900, Pavir.6KG384200, Pavir.6KG392000, Pavir.6KG392100, Pavir.6KG394300, Pavir.6KG401900, Pavir.6KG409900, Pavir.6KG411900, Pavir.6NG009500, Pavir.6NG011200, Pavir.6NG011300, Pavir.6NG015500, Pavir.6NG034400,
Pavir.6NG063000, Pavir.6NG070600, Pavir.6NG073600, Pavir.6NG085300, Pavir.6NG096200, Pavir.6NG129600, Pavir.6NG137600, Pavir.6NG137800, Pavir.6NG163200, Pavir.6NG177100, Pavir.6NG181600, Pavir.6NG193500, Pavir.6NG202500, Pavir.6NG204900, Pavir.6NG205000, Pavir.6NG215100, Pavir.6NG227600, Pavir.6NG250900, Pavir.6NG263100, Pavir.6NG269600, Pavir.6NG274200, Pavir.6NG314300, Pavir.6NG316900, Pavir.6NG318100, Pavir.6NG323400,
Pavir.6NG331600, Pavir.6NG331700, Pavir.6NG341600, Pavir.6NG346600, Pavir.6NG365000, Pavir.6NG367200, Pavir.7KG001700, Pavir.7KG001800, Pavir.7KG035500, Pavir.7KG047600, Pavir.7KG047900, Pavir.7KG050400, Pavir.7KG059000, Pavir.7KG073700, Pavir.7KG093700, Pavir.7KG120500, Pavir.7KG127400, Pavir.7KG132600, Pavir.7KG137700, Pavir.7KG156600, Pavir.7KG163100, Pavir.7KG174500, Pavir.7KG201200, Pavir.7KG201300, Pavir.7KG205800,
Pavir.7KG210700, Pavir.7KG230400, Pavir.7KG269200, Pavir.7KG284400, Pavir.7KG289800, Pavir.7KG292400, Pavir.7KG308300, Pavir.7KG313800, Pavir.7KG317100, Pavir.7KG319900, Pavir.7KG323400, Pavir.7KG324100, Pavir.7KG329300, Pavir.7KG329400, Pavir.7KG333500, Pavir.7KG347400, Pavir.7KG365200, Pavir.7KG385300, Pavir.7KG406200, Pavir.7KG416900, Pavir.7KG425000, Pavir.7KG425100, Pavir.7NG014400, Pavir.7NG024200, Pavir.7NG053600,
Pavir.7NG080400, Pavir.7NG096300, Pavir.7NG107100, Pavir.7NG111000, Pavir.7NG113400, Pavir.7NG119900, Pavir.7NG127300, Pavir.7NG143600, Pavir.7NG153000, Pavir.7NG185000, Pavir.7NG192800, Pavir.7NG208600, Pavir.7NG212100, Pavir.7NG213800, Pavir.7NG217200, Pavir.7NG221600, Pavir.7NG223200, Pavir.7NG223300, Pavir.7NG223700, Pavir.7NG226900, Pavir.7NG231500, Pavir.7NG232000, Pavir.7NG239300, Pavir.7NG245500, Pavir.7NG258900,
Pavir.7NG278000, Pavir.7NG317700, Pavir.7NG322600, Pavir.7NG322700, Pavir.7NG326000, Pavir.7NG333400, Pavir.7NG345400, Pavir.7NG345500, Pavir.7NG365100, Pavir.7NG366600, Pavir.7NG367400, Pavir.7NG372800, Pavir.7NG372900, Pavir.7NG380200, Pavir.7NG382100, Pavir.7NG398600, Pavir.7NG401300, Pavir.7NG426500, Pavir.7NG443200, Pavir.8KG030300, Pavir.8KG031400, Pavir.8KG049000, Pavir.8KG052400, Pavir.8KG057700, Pavir.8KG064100,
Pavir.8KG072200, Pavir.8KG078500, Pavir.8KG082500, Pavir.8KG099600, Pavir.8KG113100, Pavir.8KG127200, Pavir.8KG134500, Pavir.8KG145100, Pavir.8KG146200, Pavir.8KG157600, Pavir.8KG182300, Pavir.8KG211200, Pavir.8KG225200, Pavir.8KG226700, Pavir.8KG236300, Pavir.8KG269700, Pavir.8KG274500, Pavir.8KG285900, Pavir.8KG292500, Pavir.8KG300600, Pavir.8KG302800, Pavir.8KG312300, Pavir.8KG314100, Pavir.8KG330100, Pavir.8KG359200,
Pavir.8KG363100, Pavir.8KG363400, Pavir.8KG370300, Pavir.8KG384600, Pavir.8KG391000, Pavir.8KG395600, Pavir.8KG395800, Pavir.8KG396300, Pavir.8NG000200, Pavir.8NG010200, Pavir.8NG022500, Pavir.8NG027600, Pavir.8NG032200, Pavir.8NG032800, Pavir.8NG032900, Pavir.8NG034100, Pavir.8NG035800, Pavir.8NG043500, Pavir.8NG044600, Pavir.8NG050300, Pavir.8NG053200, Pavir.8NG054300, Pavir.8NG066900, Pavir.8NG067600, Pavir.8NG075900,
Pavir.8NG080800, Pavir.8NG092600, Pavir.8NG092700, Pavir.8NG105900, Pavir.8NG112600, Pavir.8NG128800, Pavir.8NG178900, Pavir.8NG183100, Pavir.8NG184900, Pavir.8NG191200, Pavir.8NG191500, Pavir.8NG197900, Pavir.8NG206000, Pavir.8NG216900, Pavir.8NG236500, Pavir.8NG245300, Pavir.8NG250400, Pavir.8NG272200, Pavir.8NG285600, Pavir.8NG304700, Pavir.8NG321900, Pavir.8NG326700, Pavir.8NG346100, Pavir.9KG002400, Pavir.9KG005100,
Pavir.9KG005200, Pavir.9KG016000, Pavir.9KG017300, Pavir.9KG026700, Pavir.9KG041800, Pavir.9KG050800, Pavir.9KG059900, Pavir.9KG061300, Pavir.9KG069400, Pavir.9KG071400, Pavir.9KG071500, Pavir.9KG083400, Pavir.9KG086700, Pavir.9KG098300, Pavir.9KG107400, Pavir.9KG115800, Pavir.9KG115900, Pavir.9KG126000, Pavir.9KG171300, Pavir.9KG178300, Pavir.9KG185400, Pavir.9KG193500, Pavir.9KG202700, Pavir.9KG214900, Pavir.9KG222100,
Pavir.9KG222200, Pavir.9KG226200, Pavir.9KG227400, Pavir.9KG234000, Pavir.9KG281700, Pavir.9KG299000, Pavir.9KG308600, Pavir.9KG312900, Pavir.9KG316100, Pavir.9KG327300, Pavir.9KG336300, Pavir.9KG350700, Pavir.9KG352500, Pavir.9KG353100, Pavir.9KG359500, Pavir.9KG360400, Pavir.9KG369900, Pavir.9KG372000, Pavir.9KG385200, Pavir.9KG388000, Pavir.9KG396000, Pavir.9KG400900, Pavir.9KG410200, Pavir.9KG411500, Pavir.9KG415800,
Pavir.9KG415900, Pavir.9KG417100, Pavir.9KG437800, Pavir.9KG455500, Pavir.9KG470900, Pavir.9KG482400, Pavir.9KG496100, Pavir.9KG502800, Pavir.9KG509000, Pavir.9KG510900, Pavir.9KG529100, Pavir.9KG532600, Pavir.9KG549900, Pavir.9KG551800, Pavir.9KG561700, Pavir.9KG621800, Pavir.9KG633600, Pavir.9KG636200, Pavir.9NG026700, Pavir.9NG032600, Pavir.9NG056400, Pavir.9NG064600, Pavir.9NG075900, Pavir.9NG102300, Pavir.9NG103900,
Pavir.9NG110400, Pavir.9NG113900, Pavir.9NG121600, Pavir.9NG128000, Pavir.9NG135700, Pavir.9NG136000, Pavir.9NG136100, Pavir.9NG137100, Pavir.9NG162600, Pavir.9NG169100, Pavir.9NG185300, Pavir.9NG185400, Pavir.9NG190000, Pavir.9NG222100, Pavir.9NG242600, Pavir.9NG270400, Pavir.9NG278500, Pavir.9NG278600, Pavir.9NG283500, Pavir.9NG289600, Pavir.9NG293900, Pavir.9NG295300, Pavir.9NG310500, Pavir.9NG340100, Pavir.9NG362400,
Pavir.9NG370500, Pavir.9NG383600, Pavir.9NG384800, Pavir.9NG385100, Pavir.9NG385500, Pavir.9NG390200, Pavir.9NG396500, Pavir.9NG408300, Pavir.9NG413300, Pavir.9NG419900, Pavir.9NG423000, Pavir.9NG432000, Pavir.9NG466000, Pavir.9NG466100, Pavir.9NG469000, Pavir.9NG469200, Pavir.9NG476400, Pavir.9NG476700, Pavir.9NG496800, Pavir.9NG518300, Pavir.9NG525100, Pavir.9NG530900, Pavir.9NG532400, Pavir.9NG534800, Pavir.9NG537600,
Pavir.9NG539300, Pavir.9NG539800, Pavir.9NG558000, Pavir.9NG558100, Pavir.9NG565900, Pavir.9NG571000, Pavir.9NG571100, Pavir.9NG571200, Pavir.9NG571300, Pavir.9NG571900, Pavir.9NG576900, Pavir.9NG584500, Pavir.9NG593100, Pavir.9NG594700, Pavir.9NG617700, Pavir.9NG618600, Pavir.9NG618700, Pavir.9NG636800, Pavir.9NG640100, Pavir.9NG641500, Pavir.9NG641700, Pavir.9NG641800, Pavir.9NG645400, Pavir.9NG656600, Pavir.9NG663500,
Pavir.9NG676800, Pavir.9NG682500, Pavir.9NG689100, Pavir.9NG690400, Pavir.9NG710600, Pavir.9NG728000, Pavir.9NG729500, Pavir.9NG739300, Pavir.9NG759800, Pavir.9NG760700, Pavir.9NG761700, Pavir.9NG773800, Pavir.9NG777200, Pavir.9NG796700, Pavir.9NG813400, Pavir.9NG833900, Pavir.9NG835000, Pavir.J011800, Pavir.J043100, Pavir.J063700, Pavir.J089000, Pavir.J090700, Pavir.J096800, Pavir.J114800, Pavir.J116100,
Pavir.J125800, Pavir.J137800, Pavir.J146700, Pavir.J154600, Pavir.J170000, Pavir.J190300, Pavir.J229800, Pavir.J238400, Pavir.J287800, Pavir.J332800, Pavir.J335900, Pavir.J336000, Pavir.J347200, Pavir.J349800, Pavir.J354000, Pavir.J364300, Pavir.J365500, Pavir.J387000, Pavir.J395200, Pavir.J397600, Pavir.J397900, Pavir.J401700, Pavir.J401800, Pavir.J402700, Pavir.J405300,
Pavir.J424700, Pavir.J435400, Pavir.J451800, Pavir.J459400, Pavir.J461400, Pavir.J461500, Pavir.J496800, Pavir.J496900, Pavir.J500900, Pavir.J504400, Pavir.J504500, Pavir.J533600, Pavir.J535500, Pavir.J574700, Pavir.J583200, Pavir.J617700, Pavir.J690900, Pavir.J697600, Pavir.J725500, Pavir.J732500, Pavir.J732800, Pavir.J755700, Pavir.J755800, Pavir.J757000

Targets with a motif in a conserved element (4276):
Pavir.1KG000400, Pavir.1KG001600, Pavir.1KG001700, Pavir.1KG002700, Pavir.1KG002800, Pavir.1KG012600, Pavir.1KG012800, Pavir.1KG019800, Pavir.1KG024100, Pavir.1KG024300, Pavir.1KG026600, Pavir.1KG027100, Pavir.1KG027600, Pavir.1KG028300, Pavir.1KG029500, Pavir.1KG029800, Pavir.1KG032100, Pavir.1KG032200, Pavir.1KG032400, Pavir.1KG035000, Pavir.1KG037300, Pavir.1KG037600, Pavir.1KG038100, Pavir.1KG039100, Pavir.1KG041300,
Pavir.1KG041500, Pavir.1KG045700, Pavir.1KG046300, Pavir.1KG048200, Pavir.1KG050300, Pavir.1KG050400, Pavir.1KG058000, Pavir.1KG069400, Pavir.1KG069600, Pavir.1KG072000, Pavir.1KG075500, Pavir.1KG078700, Pavir.1KG081100, Pavir.1KG091500, Pavir.1KG093600, Pavir.1KG094100, Pavir.1KG098300, Pavir.1KG099600, Pavir.1KG100300, Pavir.1KG103500, Pavir.1KG103600, Pavir.1KG103700, Pavir.1KG117300, Pavir.1KG120100, Pavir.1KG120200,
Pavir.1KG122400, Pavir.1KG123400, Pavir.1KG123700, Pavir.1KG124000, Pavir.1KG135100, Pavir.1KG136400, Pavir.1KG138500, Pavir.1KG140000, Pavir.1KG145600, Pavir.1KG151200, Pavir.1KG151900, Pavir.1KG159800, Pavir.1KG172600, Pavir.1KG173700, Pavir.1KG175300, Pavir.1KG176000, Pavir.1KG176100, Pavir.1KG178300, Pavir.1KG178400, Pavir.1KG181200, Pavir.1KG182500, Pavir.1KG184800, Pavir.1KG185700, Pavir.1KG186700, Pavir.1KG200400,
Pavir.1KG203000, Pavir.1KG209500, Pavir.1KG209900, Pavir.1KG218300, Pavir.1KG220400, Pavir.1KG223100, Pavir.1KG226700, Pavir.1KG228800, Pavir.1KG233500, Pavir.1KG234700, Pavir.1KG235900, Pavir.1KG236300, Pavir.1KG237100, Pavir.1KG238000, Pavir.1KG242300, Pavir.1KG248200, Pavir.1KG252900, Pavir.1KG257000, Pavir.1KG264100, Pavir.1KG265100, Pavir.1KG265700, Pavir.1KG280500, Pavir.1KG281000, Pavir.1KG281100, Pavir.1KG283400,
Pavir.1KG284600, Pavir.1KG290300, Pavir.1KG292000, Pavir.1KG292200, Pavir.1KG295000, Pavir.1KG295700, Pavir.1KG296700, Pavir.1KG300000, Pavir.1KG305400, Pavir.1KG306500, Pavir.1KG309600, Pavir.1KG309700, Pavir.1KG313400, Pavir.1KG313700, Pavir.1KG313800, Pavir.1KG314000, Pavir.1KG314600, Pavir.1KG317800, Pavir.1KG322900, Pavir.1KG324000, Pavir.1KG327300, Pavir.1KG327900, Pavir.1KG329200, Pavir.1KG329300, Pavir.1KG335100,
Pavir.1KG336000, Pavir.1KG336100, Pavir.1KG339700, Pavir.1KG355200, Pavir.1KG359300, Pavir.1KG360200, Pavir.1KG360300, Pavir.1KG363100, Pavir.1KG369400, Pavir.1KG370600, Pavir.1KG371300, Pavir.1KG371700, Pavir.1KG377500, Pavir.1KG383100, Pavir.1KG383900, Pavir.1KG384900, Pavir.1KG387200, Pavir.1KG394900, Pavir.1KG402000, Pavir.1KG402900, Pavir.1KG408900, Pavir.1KG411100, Pavir.1KG412700, Pavir.1KG412800, Pavir.1KG413500,
Pavir.1KG415500, Pavir.1KG416100, Pavir.1KG418700, Pavir.1KG420300, Pavir.1KG421400, Pavir.1KG428200, Pavir.1KG428300, Pavir.1KG432800, Pavir.1KG433900, Pavir.1KG434900, Pavir.1KG437100, Pavir.1KG439200, Pavir.1KG445800, Pavir.1KG447500, Pavir.1KG447900, Pavir.1KG449500, Pavir.1KG450100, Pavir.1KG450300, Pavir.1KG455500, Pavir.1KG456500, Pavir.1KG465500, Pavir.1KG467200, Pavir.1KG468000, Pavir.1KG469400, Pavir.1KG470100,
Pavir.1KG474100, Pavir.1KG474200, Pavir.1KG474400, Pavir.1KG476000, Pavir.1KG481000, Pavir.1KG486700, Pavir.1KG488500, Pavir.1KG488600, Pavir.1KG489500, Pavir.1KG492000, Pavir.1KG493800, Pavir.1KG495400, Pavir.1KG496800, Pavir.1KG496900, Pavir.1KG499600, Pavir.1KG499800, Pavir.1KG503600, Pavir.1KG510100, Pavir.1KG510600, Pavir.1KG511100, Pavir.1KG513200, Pavir.1KG513900, Pavir.1KG515400, Pavir.1KG515500, Pavir.1KG519500,
Pavir.1KG522400, Pavir.1KG526700, Pavir.1KG529100, Pavir.1KG536200, Pavir.1KG536800, Pavir.1KG538800, Pavir.1KG540600, Pavir.1KG541600, Pavir.1KG543500, Pavir.1KG545100, Pavir.1KG547800, Pavir.1KG548200, Pavir.1KG549500, Pavir.1KG550500, Pavir.1KG552200, Pavir.1KG555000, Pavir.1KG557200, Pavir.1NG001500, Pavir.1NG002400, Pavir.1NG003500, Pavir.1NG003800, Pavir.1NG004000, Pavir.1NG008100, Pavir.1NG014000, Pavir.1NG017600,
Pavir.1NG021300, Pavir.1NG024700, Pavir.1NG025600, Pavir.1NG026400, Pavir.1NG027200, Pavir.1NG028000, Pavir.1NG030900, Pavir.1NG032000, Pavir.1NG032300, Pavir.1NG038300, Pavir.1NG040500, Pavir.1NG041100, Pavir.1NG043200, Pavir.1NG045500, Pavir.1NG046300, Pavir.1NG047500, Pavir.1NG047600, Pavir.1NG053400, Pavir.1NG054800, Pavir.1NG054900, Pavir.1NG057900, Pavir.1NG058000, Pavir.1NG062100, Pavir.1NG062200, Pavir.1NG063100,
Pavir.1NG064500, Pavir.1NG065300, Pavir.1NG073000, Pavir.1NG074000, Pavir.1NG079200, Pavir.1NG080500, Pavir.1NG086700, Pavir.1NG089300, Pavir.1NG093800, Pavir.1NG095200, Pavir.1NG096600, Pavir.1NG106000, Pavir.1NG106300, Pavir.1NG108500, Pavir.1NG108600, Pavir.1NG109100, Pavir.1NG109600, Pavir.1NG111900, Pavir.1NG112000, Pavir.1NG112100, Pavir.1NG115600, Pavir.1NG116500, Pavir.1NG121500, Pavir.1NG121600, Pavir.1NG124500,
Pavir.1NG128300, Pavir.1NG130300, Pavir.1NG131600, Pavir.1NG133200, Pavir.1NG139600, Pavir.1NG140800, Pavir.1NG140900, Pavir.1NG153500, Pavir.1NG156500, Pavir.1NG178200, Pavir.1NG178300, Pavir.1NG179100, Pavir.1NG181600, Pavir.1NG187700, Pavir.1NG215400, Pavir.1NG217800, Pavir.1NG218100, Pavir.1NG220100, Pavir.1NG221700, Pavir.1NG222900, Pavir.1NG225500, Pavir.1NG228900, Pavir.1NG230000, Pavir.1NG238300, Pavir.1NG238700,
Pavir.1NG238800, Pavir.1NG241500, Pavir.1NG243700, Pavir.1NG245300, Pavir.1NG252500, Pavir.1NG258600, Pavir.1NG259500, Pavir.1NG260900, Pavir.1NG261600, Pavir.1NG262700, Pavir.1NG263100, Pavir.1NG264100, Pavir.1NG271300, Pavir.1NG276100, Pavir.1NG276700, Pavir.1NG279600, Pavir.1NG285300, Pavir.1NG287800, Pavir.1NG288000, Pavir.1NG289600, Pavir.1NG289900, Pavir.1NG293500, Pavir.1NG294600, Pavir.1NG299100, Pavir.1NG300600,
Pavir.1NG301200, Pavir.1NG302600, Pavir.1NG302800, Pavir.1NG303800, Pavir.1NG307100, Pavir.1NG307700, Pavir.1NG309000, Pavir.1NG311400, Pavir.1NG311600, Pavir.1NG317200, Pavir.1NG319700, Pavir.1NG321100, Pavir.1NG322800, Pavir.1NG324700, Pavir.1NG326800, Pavir.1NG326900, Pavir.1NG330100, Pavir.1NG332600, Pavir.1NG334900, Pavir.1NG339700, Pavir.1NG342800, Pavir.1NG343100, Pavir.1NG344300, Pavir.1NG350200, Pavir.1NG352400,
Pavir.1NG353400, Pavir.1NG354600, Pavir.1NG356600, Pavir.1NG360000, Pavir.1NG366700, Pavir.1NG376100, Pavir.1NG377600, Pavir.1NG377900, Pavir.1NG379200, Pavir.1NG381300, Pavir.1NG381500, Pavir.1NG381700, Pavir.1NG382100, Pavir.1NG382200, Pavir.1NG382400, Pavir.1NG383100, Pavir.1NG386700, Pavir.1NG387400, Pavir.1NG388000, Pavir.1NG388300, Pavir.1NG390800, Pavir.1NG394000, Pavir.1NG401000, Pavir.1NG401100, Pavir.1NG402000,
Pavir.1NG404400, Pavir.1NG404700, Pavir.1NG404800, Pavir.1NG404900, Pavir.1NG408000, Pavir.1NG408300, Pavir.1NG409100, Pavir.1NG411300, Pavir.1NG411500, Pavir.1NG412100, Pavir.1NG413400, Pavir.1NG414400, Pavir.1NG417600, Pavir.1NG419500, Pavir.1NG421500, Pavir.1NG421900, Pavir.1NG422500, Pavir.1NG422600, Pavir.1NG424000, Pavir.1NG424600, Pavir.1NG424700, Pavir.1NG424900, Pavir.1NG425300, Pavir.1NG426400, Pavir.1NG439700,
Pavir.1NG442600, Pavir.1NG443500, Pavir.1NG444700, Pavir.1NG444900, Pavir.1NG446600, Pavir.1NG448200, Pavir.1NG448400, Pavir.1NG449100, Pavir.1NG450200, Pavir.1NG451300, Pavir.1NG455000, Pavir.1NG456100, Pavir.1NG457700, Pavir.1NG457900, Pavir.1NG460600, Pavir.1NG461000, Pavir.1NG463600, Pavir.1NG465100, Pavir.1NG467000, Pavir.1NG467100, Pavir.1NG468000, Pavir.1NG469000, Pavir.1NG472800, Pavir.1NG473900, Pavir.1NG474100,
Pavir.1NG475000, Pavir.1NG475700, Pavir.1NG476300, Pavir.1NG477000, Pavir.1NG479100, Pavir.1NG486100, Pavir.1NG487000, Pavir.1NG487100, Pavir.1NG500300, Pavir.1NG504800, Pavir.1NG509100, Pavir.1NG509500, Pavir.1NG512200, Pavir.1NG513700, Pavir.1NG516600, Pavir.1NG516800, Pavir.1NG520200, Pavir.1NG523400, Pavir.1NG529700, Pavir.1NG530200, Pavir.1NG535300, Pavir.1NG541500, Pavir.1NG544000, Pavir.1NG545500, Pavir.1NG547600,
Pavir.1NG547800, Pavir.1NG551100, Pavir.1NG555000, Pavir.1NG556600, Pavir.1NG556700, Pavir.1NG558100, Pavir.1NG558200, Pavir.1NG558900, Pavir.1NG559500, Pavir.1NG559900, Pavir.1NG561400, Pavir.1NG561600, Pavir.1NG565400, Pavir.2KG003400, Pavir.2KG011800, Pavir.2KG012900, Pavir.2KG023800, Pavir.2KG024200, Pavir.2KG035100, Pavir.2KG040800, Pavir.2KG042800, Pavir.2KG049900, Pavir.2KG051100, Pavir.2KG051300, Pavir.2KG054400,
Pavir.2KG055000, Pavir.2KG056300, Pavir.2KG058200, Pavir.2KG062900, Pavir.2KG063300, Pavir.2KG063400, Pavir.2KG066400, Pavir.2KG068500, Pavir.2KG071100, Pavir.2KG071300, Pavir.2KG072400, Pavir.2KG073100, Pavir.2KG074600, Pavir.2KG082800, Pavir.2KG083900, Pavir.2KG085000, Pavir.2KG085700, Pavir.2KG087200, Pavir.2KG087800, Pavir.2KG087900, Pavir.2KG091700, Pavir.2KG094300, Pavir.2KG096900, Pavir.2KG100100, Pavir.2KG100900,
Pavir.2KG101200, Pavir.2KG101300, Pavir.2KG107000, Pavir.2KG108900, Pavir.2KG109000, Pavir.2KG114300, Pavir.2KG115000, Pavir.2KG117800, Pavir.2KG118800, Pavir.2KG121200, Pavir.2KG127100, Pavir.2KG134300, Pavir.2KG134600, Pavir.2KG135400, Pavir.2KG136000, Pavir.2KG136300, Pavir.2KG139200, Pavir.2KG139900, Pavir.2KG140700, Pavir.2KG143400, Pavir.2KG148400, Pavir.2KG151600, Pavir.2KG152400, Pavir.2KG155700, Pavir.2KG156800,
Pavir.2KG161200, Pavir.2KG162300, Pavir.2KG164500, Pavir.2KG167500, Pavir.2KG176500, Pavir.2KG192300, Pavir.2KG192400, Pavir.2KG193400, Pavir.2KG198700, Pavir.2KG203400, Pavir.2KG211200, Pavir.2KG219400, Pavir.2KG226200, Pavir.2KG227600, Pavir.2KG229400, Pavir.2KG230000, Pavir.2KG231400, Pavir.2KG237700, Pavir.2KG243400, Pavir.2KG247300, Pavir.2KG247600, Pavir.2KG248800, Pavir.2KG249500, Pavir.2KG250100, Pavir.2KG254400,
Pavir.2KG257200, Pavir.2KG260900, Pavir.2KG263200, Pavir.2KG265900, Pavir.2KG269700, Pavir.2KG270500, Pavir.2KG277200, Pavir.2KG278900, Pavir.2KG279300, Pavir.2KG279900, Pavir.2KG286800, Pavir.2KG297200, Pavir.2KG303900, Pavir.2KG306300, Pavir.2KG311500, Pavir.2KG314200, Pavir.2KG317800, Pavir.2KG327800, Pavir.2KG331100, Pavir.2KG334200, Pavir.2KG337500, Pavir.2KG345200, Pavir.2KG347400, Pavir.2KG348700, Pavir.2KG350000,
Pavir.2KG350700, Pavir.2KG352100, Pavir.2KG356600, Pavir.2KG356900, Pavir.2KG357000, Pavir.2KG357100, Pavir.2KG360800, Pavir.2KG363300, Pavir.2KG364500, Pavir.2KG365300, Pavir.2KG374000, Pavir.2KG375500, Pavir.2KG376600, Pavir.2KG376800, Pavir.2KG377200, Pavir.2KG379500, Pavir.2KG380700, Pavir.2KG381800, Pavir.2KG384800, Pavir.2KG385100, Pavir.2KG386500, Pavir.2KG386600, Pavir.2KG386700, Pavir.2KG386800, Pavir.2KG390900,
Pavir.2KG391800, Pavir.2KG399600, Pavir.2KG399700, Pavir.2KG402500, Pavir.2KG402800, Pavir.2KG405300, Pavir.2KG408600, Pavir.2KG408700, Pavir.2KG410200, Pavir.2KG412100, Pavir.2KG415900, Pavir.2KG416300, Pavir.2KG420300, Pavir.2KG421800, Pavir.2KG422300, Pavir.2KG425700, Pavir.2KG431700, Pavir.2KG434100, Pavir.2KG437300, Pavir.2KG437400, Pavir.2KG441800, Pavir.2KG441900, Pavir.2KG442200, Pavir.2KG443400, Pavir.2KG446500,
Pavir.2KG450300, Pavir.2KG451800, Pavir.2KG454500, Pavir.2KG454600, Pavir.2KG455400, Pavir.2KG456200, Pavir.2KG456300, Pavir.2KG456500, Pavir.2KG463500, Pavir.2KG469800, Pavir.2KG472400, Pavir.2KG475600, Pavir.2KG476300, Pavir.2KG486900, Pavir.2KG489500, Pavir.2KG491300, Pavir.2KG494400, Pavir.2KG495400, Pavir.2KG497500, Pavir.2KG497700, Pavir.2KG498500, Pavir.2KG498600, Pavir.2KG501000, Pavir.2KG502100, Pavir.2KG503800,
Pavir.2KG505300, Pavir.2KG506500, Pavir.2KG506700, Pavir.2KG507600, Pavir.2KG511600, Pavir.2KG513000, Pavir.2KG513800, Pavir.2KG514100, Pavir.2KG515700, Pavir.2KG517000, Pavir.2KG518700, Pavir.2KG518900, Pavir.2KG519000, Pavir.2KG524800, Pavir.2KG524900, Pavir.2KG525000, Pavir.2KG526100, Pavir.2KG530200, Pavir.2KG530500, Pavir.2KG530600, Pavir.2KG532300, Pavir.2KG534600, Pavir.2KG534700, Pavir.2KG534800, Pavir.2KG535700
